A KEGG organism pathway
Organism: Wenyingzhuangia fucanilytica (Prokaryotes > Bacteria > Bacteroidota > Wenyingzhuangia)
Derived from the reference map by orthology, which does not show that the pathway is active here.

[Reaction sequence 1]
(1) Phosphatidate => CDP-diacylglycerol. CTP + Phosphatidate <=> Diphosphate + CDP-diacylglycerol (R01799, EC 2.7.7.41). Catalysed by phosphatidate cytidylyltransferase: AXE80_02670.
(2) CDP-diacylglycerol => Phosphatidylserine. CDP-diacylglycerol + L-Serine <=> CMP + Phosphatidylserine (R01800, EC 2.7.8.8). Catalysed by CDP-diacylglycerol---serine O-phosphatidyltransferase: AXE80_08355.
(3) Phosphatidylserine => Phosphatidylethanolamine. Phosphatidylserine <=> Phosphatidylethanolamine + CO2 (R02055, EC 4.1.1.65). Catalysed by phosphatidylserine decarboxylase: AXE80_02665.

[Further reactions]
1,2-Diacyl-sn-glycerol => Phosphatidate. ATP + 1,2-Diacyl-sn-glycerol <=> ADP + Phosphatidate (R02240, EC 2.7.1.107). Catalysed by diacylglycerol kinase (ATP): AXE80_05005.
sn-Glycero-3-phosphocholine => sn-Glycerol 3-phosphate + Choline. sn-Glycero-3-phosphocholine + H2O <=> Choline + sn-Glycerol 3-phosphate (R01030, EC 3.1.4.46). Catalysed by glycerophosphoryl diester phosphodiesterase: AXE80_00170.
sn-Glycerol 3-phosphate <=> Glycerone phosphate. sn-Glycerol 3-phosphate + NAD+ <=> Glycerone phosphate + NADH + H+ (R00842, EC 1.1.1.94). Catalysed by glycerol-3-phosphate dehydrogenase (NAD(P)+): AXE80_00020.
1-Acyl-sn-glycerol 3-phosphate => Phosphatidate. Phosphatidate + CoA <=> 1-Acyl-sn-glycerol 3-phosphate + Acyl-CoA (R02241, EC 2.3.1.51). Catalysed by 1-acyl-sn-glycerol-3-phosphate acyltransferase: AXE80_00005.
sn-Glycerol 3-phosphate <=> Glycerone phosphate. sn-Glycerol 3-phosphate + NADP+ <=> Glycerone phosphate + NADPH + H+ (R00844, EC 1.1.1.94). Catalysed by glycerol-3-phosphate dehydrogenase (NAD(P)+): AXE80_00020.
sn-Glycerol 3-phosphate <=> Glycerone phosphate. sn-Glycerol 3-phosphate + FAD <=> Glycerone phosphate + FADH2 (R00848, EC 1.1.5.3). Catalysed by glycerol-3-phosphate dehydrogenase: AXE80_09590.
sn-Glycero-3-phosphoethanolamine => Ethanolamine + sn-Glycerol 3-phosphate. sn-Glycero-3-phosphoethanolamine + H2O <=> Ethanolamine + sn-Glycerol 3-phosphate (R01470, EC 3.1.4.46). Catalysed by glycerophosphoryl diester phosphodiesterase: AXE80_00170.

This pathway is Glycerophospholipid metabolism - Wenyingzhuangia fucanilytica.
KEGG pathway wfu00564
Class: Metabolism > Lipid metabolism

[Modules complete in this genome]
Phosphatidylethanolamine (PE) biosynthesis, PA => PS => PE (M00093)
